Purine catabolism in Klebsiella pneumoniae ERR2221121
Subsystem of AGORA2 Klebsiella pneumoniae ERR2221121, a genome-scale metabolic model of Klebsiella pneumoniae ERR2221121, version 2.01. It holds 12 reactions and 12 genes.
Reactions are grouped by the subsystem they have in other AGORA2 strains.

- 5-amino-1-(5-phospho-D-ribosyl)imidazole-4-carboxylate + H+ -> 5-amino-1-(5-phospho-D-ribosyl)imidazole + CO2 in the cytoplasm. 5aizc decarboxylase (EC 4.1.1.21), encoded by (ERR2221121.contigs.RAST.CDS.1092 and ERR2221121.contigs.RAST.CDS.1091) or ERR2221121.contigs.RAST.CDS.1092 or ERR2221121.contigs.RAST.CDS.1091.
- Adenosine + H2O + H+ -> Inosine + Ammonium in the cytoplasm. Adenosine Deaminase (EC 3.5.4.4), encoded by ERR2221121.contigs.RAST.CDS.3167.
- Inosine + phosphate <-> Hypoxanthine + alpha-D-Ribose 1-phosphate in the cytoplasm. Purine-Nucleoside Phosphorylase (Inosine) (EC 2.4.2.1, 2.4.2.15), encoded by ERR2221121.contigs.RAST.CDS.2327.
- Deoxyinosine + phosphate <-> 2-Deoxy-D-ribose 1-phosphate + Hypoxanthine in the cytoplasm. Purine-Nucleoside Phosphorylase (Deoxyinosine) (EC 2.4.2.1, 2.4.2.4), encoded by ERR2221121.contigs.RAST.CDS.2327.
- 2-deoxyadenosine + phosphate <-> 2-Deoxy-D-ribose 1-phosphate + Adenine in the cytoplasm. Purine-Nucleoside Phosphorylase (Deoxyadenosine) (EC 2.4.2.1), encoded by ERR2221121.contigs.RAST.CDS.2327.
- Deoxyguanosine + phosphate <-> 2-Deoxy-D-ribose 1-phosphate + Guanine in the cytoplasm. Purine-Nucleoside Phosphorylase (Deoxyguanosine) (EC 2.4.2.1, 2.4.2.4), encoded by ERR2221121.contigs.RAST.CDS.2327.
- Guanine + H2O + H+ -> Ammonium + Xanthine in the cytoplasm. Guanine Deaminase (EC 3.5.4.3), encoded by ERR2221121.contigs.RAST.CDS.2987.
- Diphosphate + Xanthosine 5-phosphate <-> 5-Phospho-alpha-D-ribose 1-diphosphate + Xanthine in the cytoplasm. Xanthine phosphoribosyltransferase, reversible (EC 2.4.2.22, 2.4.2.8), encoded by ERR2221121.contigs.RAST.CDS.1985 or ERR2221121.contigs.RAST.CDS.756.
- Guanosine + phosphate <-> Guanine + alpha-D-Ribose 1-phosphate in the cytoplasm. Purine-Nucleoside Phosphorylase (Guanosine) (EC 2.4.2.1, 2.4.2.15), encoded by ERR2221121.contigs.RAST.CDS.2327.
- Adenosine + H2O -> Adenine + D-ribose in the cytoplasm. adenosine hydrolase (EC 3.2.2.8), encoded by ERR2221121.contigs.RAST.CDS.2285 or ERR2221121.contigs.RAST.CDS.3112.
- Allantoin <-> (R)-Allantoin in the cytoplasm. (S)(+)-Allantoin racemase, encoded by ERR2221121.contigs.RAST.CDS.2984.
- H2O + IMP -> Inosine + phosphate in the cytoplasm. 5-Nucleotidase (IMP) (EC 3.1.3.5, 3.1.3.99), encoded by ERR2221121.contigs.RAST.CDS.2722 or ERR2221121.contigs.RAST.CDS.2344.

Genes: ERR2221121.contigs.RAST.CDS.1092, ERR2221121.contigs.RAST.CDS.1091, ERR2221121.contigs.RAST.CDS.3167, ERR2221121.contigs.RAST.CDS.2285, ERR2221121.contigs.RAST.CDS.3112, ERR2221121.contigs.RAST.CDS.2984, ERR2221121.contigs.RAST.CDS.2987, ERR2221121.contigs.RAST.CDS.2722, ERR2221121.contigs.RAST.CDS.2344, ERR2221121.contigs.RAST.CDS.2327, ERR2221121.contigs.RAST.CDS.1985, ERR2221121.contigs.RAST.CDS.756